Organism: Drosophila melanogaster

Inferred computationally, by protein orthology, from the curated human pathway; names of forms and residue numbers follow that pathway's proteins.

Steps in order:

(1) CHD1 and CHD2 bind H3K4me3 nucleosomes
Equation: CHD1,CHD2 + chromatin with H3K4me3 nucleosomes -> CHD1,CHD2:H3K4me3 chromatin
Location: nucleoplasm
Where:
  CHD1,CHD2 = any of CHD1, CHD2 (Chd1)
  chromatin with H3K4me3 nucleosomes = complex of Nucleosome with H3K4me3, Ghost homologue of dsDNA
  Nucleosome with H3K4me3 = complex of 2 Histone H3 (H3K4me3), 2 His4:CG33889, 2 Histone H2B, 2 Histone H2A
  Histone H3 (H3K4me3) = any of Homologues of Me3K5-H3F3A, His3:CG33845(2-136) {N6,N6,N6-trimethyl-L-lysine at 5}
  Homologues of Me3K5-H3F3A = any of His3.3A {N6,N6,N6-trimethyl-L-lysine at 5}, His3.3B {N6,N6,N6-trimethyl-L-lysine at 5}
  Histone H2B = any of His2B(2-126)
  Histone H2A = any of His2Av
  CHD1,CHD2:H3K4me3 chromatin = complex of CHD1,CHD2, chromatin with H3K4me3 nucleosomes
Evidence (PubMed): 21177652, 12682017, 28460001, 18042460, 10199952, 17433364, 25621013, 22046413, 22922743, 16263726, 16372014, 15647753
Next: step 2

(2) CHD1:H3K4me3 interacts with post-initiation transcription complexes
Equation: PAF1C + FACT complex + U2 snRNP + CHD1:H3K4me3 chromatin -> CHD1:H3K4 nucleosome:FACT complex:U2 snRNP complex:PAF1C complex
Location: nucleoplasm
Where:
  PAF1C = complex of CTR9, Atu, atms, Ski8 (CG3909), hyx, Ghost homologue of RTF1
  FACT complex = complex of Ssrp, dre4
  U2 snRNP = complex of SF3B, snRNP Sm core complex, Spf45, cg9346, PHF5A, Prp5, SF3A, Spf30, scaf6, U2A, hfp, snf(1-225), Ghost homologue of U2 snRNA, DHX15
  SF3B = complex of Spx, Ghost homologue of SF3B6, SF3B5, SF3B2, SF3B3, DDX42 (CG6418), SF3B1
  snRNP Sm core complex = complex of 2xMe-SNRPD1 (SmD1), 2xMe-SNRPD3 (SmD3), SmD2, SmF, Me2-R108,R112-SNRPB (SmB), SNRPG, SmE
  2xMe-SNRPD1 (SmD1): with 2 x monomethylated residue
  2xMe-SNRPD3 (SmD3): with 2 x monomethylated residue
  Me2-R108,R112-SNRPB (SmB): with symmetric dimethyl-L-arginine at 108, symmetric dimethyl-L-arginine at 112
  SF3A = complex of SF3A1, SF3A2, noi
  CHD1:H3K4me3 chromatin = complex of CHD1, chromatin with H3K4me3 nucleosomes
  CHD1:H3K4 nucleosome:FACT complex:U2 snRNP complex:PAF1C complex = complex of PAF1C, FACT complex, U2 snRNP, CHD1:H3K4me3 chromatin
Evidence (PubMed): 12682017, 28460001, 10199952, 18042460, 34725129, 28096241, 22046413

Genes (40): Atu, CG3909, CG6418, CG9346, Chd1, Ctr9, Dhx15, His2Av, His2B, His3, His3.3A, His3.3B, His4, Phf5a, Prp5, SNRPG, Sf3a1, Sf3a2, Sf3b1, Sf3b2, Sf3b3, Sf3b5, SmB, SmD1, SmD2, SmD3, SmE, SmF, Spf30, Spf45, Spx, Ssrp, U2A, atms, dre4, hfp, hyx, noi, scaf6, snf

These steps make up the pathway: CHD1 and CHD2 subfamily
Reactome R-DME-9943411

Part of: CHD chromatin remodelers

Evidence (PubMed): 22569126, 36776288, 17717186, 34725129, 18042460, 17433364, 10811623, 25384982, 16263726, 16372014, 26895424